MapMan bin: Protein biosynthesis > ribosome biogenesis > large ribosomal subunit (LSU) > LSU processome > pre-60S ribosomal subunit nuclear assembly > ARPF2-ARRS1 assembly complex > component ARRS1
Species: Medicago truncatula
Database: MapMan bin assignment (PLAZA 5.0)
Identifier: 17.1.2.2.1.11.2
Parent bin: Protein biosynthesis > ribosome biogenesis > large ribosomal subunit (LSU) > LSU processome > pre-60S ribosomal subunit nuclear assembly > ARPF2-ARRS1 assembly complex

Genes assigned to this bin (1):
- Medtr2g008870
